# Protein homeostasis > ubiquitin-proteasome system > membrane-associated protein degradation > ER-associated protein degradation (ERAD) > delivery to proteasome

Organism: Chlamydomonas reinhardtii
Source: MapMan bin assignment (PLAZA 5.0)

Protein homeostasis > ubiquitin-proteasome system > membrane-associated protein degradation > ER-associated protein degradation (ERAD) > delivery to proteasome > ubiquitin shuttling factor (RAD23) (1):
CHLRE_08g366400v5

Protein homeostasis > ubiquitin-proteasome system > membrane-associated protein degradation > ER-associated protein degradation (ERAD) > delivery to proteasome > ubiquitin shuttling factor (DDI1) (1):
CHLRE_10g447300v5

Protein homeostasis > ubiquitin-proteasome system > membrane-associated protein degradation > ER-associated protein degradation (ERAD) > delivery to proteasome > ubiquitin shuttling factor (DSK2) (1):
- CHLRE_15g637100v5 (uncharacterized protein)

Identifier: 19.2.4.2.4
Parent bin: Protein homeostasis > ubiquitin-proteasome system > membrane-associated protein degradation > ER-associated protein degradation (ERAD)
Child terms with annotated genes: Protein homeostasis > ubiquitin-proteasome system > membrane-associated protein degradation > ER-associated protein degradation (ERAD) > delivery to proteasome > ubiquitin shuttling factor (RAD23) (1); Protein homeostasis > ubiquitin-proteasome system > membrane-associated protein degradation > ER-associated protein degradation (ERAD) > delivery to proteasome > ubiquitin shuttling factor (DDI1) (1); Protein homeostasis > ubiquitin-proteasome system > membrane-associated protein degradation > ER-associated protein degradation (ERAD) > delivery to proteasome > ubiquitin shuttling factor (DSK2) (1)
